Organism: Secale cereale
Source: MapMan bin assignment (PLAZA 5.0)

Genes assigned to this bin (4):
GWHGASIY021200, GWHGASIY021201, GWHGASIY021211, GWHGASIY021213

MapMan bin: Redox homeostasis > thiol-based redox regulation > peroxiredoxin activities > atypical 2-Cys peroxiredoxin (PrxQ)
Identifier: 10.4.2.2
Parent bin: Redox homeostasis > thiol-based redox regulation > peroxiredoxin activities
